Organism: Plasmodium falciparum

Inferred computationally, by protein orthology, from the curated human pathway; names of forms and residue numbers follow that pathway's proteins.

Steps, following the curated links (steps without a link are placed after those that make their inputs):

Reaction 1: SLP-76 stimulates PLC gamma 2
Equation: PLCG2 (PF3D7_1013500) -> p-PLCG2 (PF3D7_1013500)
Location: plasma membrane
Where:
  p-PLCG2 (PF3D7_1013500): with phosphorylated residue
References, PMID: 12832405, 11050236, 12813055, 10469124
Leads to: step 2

Reaction 2: PLC gamma 2-mediated PIP2 hydrolysis
Equation: PIP2 [plasma membrane] -> IP3 [cytosol] + DAG [plasma membrane]
Catalysed by: p-PLCG2 (PF3D7_1013500) [plasma membrane], C-type glycerophospholipase activity (EC 3.1.4.3)
Where:
  PIP2 = 1-phosphatidyl-1D-myo-inositol 4,5-bisphosphate(5-)
  IP3 = 1D-myo-inositol 1,4,5-trisphosphate(6-)
  DAG = 1,2-diacyl-sn-glycerol
References, PMID: 2841328
Leads on, in another pathway, to: DAG kinase produces phosphatidic acid from DAG

Reaction 3: PIP3 recruits PDPK1 to the membrane
Equation: PDPK1 (PF3D7_1121900) [cytosol] + PIP3 [plasma membrane] -> PDPK1:PIP3 [plasma membrane]
Where:
  PIP3 = 1-phosphatidyl-1D-myo-inositol 3,4,5-trisphosphate(7-)
  PDPK1:PIP3 = complex of PDPK1 (PF3D7_1121900), PIP3
References, PMID: 9895304

Participating genes (2): PF3D7_1013500, PF3D7_1121900

Pathway: GPVI-mediated activation cascade
Reactome R-PFA-114604

Parent pathway: Platelet activation, signaling and aggregation

References, PMID: 11943772, 16102042, 17127307, 12649139